Phytohormone action > signalling peptides > NCRP (non-cysteine-rich-peptide) category > GLV/RGF/CLEL-peptide activity > RGF-peptide receptor (RGFR)
Vaccinium macrocarpon, MapMan bin assignment (PLAZA 5.0)

Identifier: 11.10.1.8.2
Parent bin: Phytohormone action > signalling peptides > NCRP (non-cysteine-rich-peptide) category > GLV/RGF/CLEL-peptide activity

Genes assigned to this bin (5):
vmacro23266 vmacro09620 vmacro19418 vmacro02737 vmacro00515
